Pathway: Methane metabolism - Kocuria marina subsp. indica
KEGG pathway kii00680
Organism: Kocuria marina subsp. indica (Prokaryotes > Bacteria > Actinomycetota > Kocuria)
Genes are placed on KEGG's reference pathway by orthology. The organism may not use every step.
Class: Metabolism > Energy metabolism

Methane is metabolized principally by methanotrophs and methanogens in the global carbon cycle. Methanotrophs consume methane as the only source of carbon, while methanogens produce methane as a metabolic byproduct. Methylotrophs, which are microorganisms that can obtain energy for growth by oxidizing one-carbon compounds, such as methanol and methane, are situated between methanotrophs and methanogens. Methanogens can obtain energy for growth by converting a limited number of substrates to methane under anaerobic conditions. Three types of methanogenic pathways are known: CO2 to methane, methanol to methane, and acetate to methane. Methanogens use 2-mercaptoethanesulfonate (CoM; coenzyme M) as the terminal methyl carrier in methanogenesis and have four enzymes for CoM biosynthesis. Coenzyme B-Coenzyme M heterodisulfide reductase (Hdr), requiring for the final reaction steps of methanogenic pathway, is divided into two types: cytoplasmic HdrABC in most methanogens and membrane-bound HdrED in Methanosarcina species. In methanotrophs and methyltrophs methane is oxidized to form formaldehyde, which is at the diverging point for further oxidation to CO2 for energy source and assimilation for biosynthesis. There are three pathways that convert formaldehyde to C2 or C3 compounds: serine pathway, ribulose monophosphate pathway, and xylulose monophosphate pathway. The first two pathways are found in prokaryotes and the third is found in yeast. As a special case of methylotrophs, various amines can be used as carbon sources in trimethylamine metabolism.

## Serine biosynthesis, glycerate-3P => serine (module M00020, complete in this genome)
Step 1: 3-Phospho-D-glycerate => 3-Phosphonooxypyruvate. 3-Phospho-D-glycerate + NAD+ <=> 3-Phosphonooxypyruvate + NADH + H+ (R01513, EC 1.1.1.95). Catalysed by D-3-phosphoglycerate dehydrogenase / 2-oxoglutarate reductase: KocCE7_11165.
Step 2: 3-Phosphonooxypyruvate => O-Phospho-L-serine. O-Phospho-L-serine + 2-Oxoglutarate <=> 3-Phosphonooxypyruvate + L-Glutamate (R04173, EC 2.6.1.52). Catalysed by phosphoserine aminotransferase: KocCE7_09780.
Step 3: O-Phospho-L-serine => L-Serine. O-Phospho-L-serine + H2O <=> L-Serine + Orthophosphate (R00582, EC 3.1.3.3). Catalysed by phosphoserine phosphatase: serB (KocCE7_06385).

## Formaldehyde assimilation, ribulose monophosphate pathway (module M00345, partly present)
Step 1: D-Ribulose 5-phosphate + Formaldehyde => D-arabino-Hex-3-ulose 6-phosphate. Reaction R05338. No gene is listed for this step.
Step 2: D-arabino-Hex-3-ulose 6-phosphate => D-Fructose 6-phosphate. Reaction R05339. No gene is listed for this step.
Step 3: D-Fructose 6-phosphate => D-Fructose 1,6-bisphosphate. ATP + D-Fructose 6-phosphate <=> ADP + D-Fructose 1,6-bisphosphate (R00756, EC 2.7.1.11). Catalysed by ATP-dependent phosphofructokinase / diphosphate-dependent phosphofructokinase: KocCE7_02955.
Step 4: D-Fructose 1,6-bisphosphate <=> D-Glyceraldehyde 3-phosphate. D-Fructose 1,6-bisphosphate <=> Glycerone phosphate + D-Glyceraldehyde 3-phosphate (R01068, EC 4.1.2.13). Catalysed by fructose-bisphosphate aldolase, class II: fbaA (KocCE7_00835).

## Further reactions
* Glycine => L-Serine. 5,10-Methylenetetrahydrofolate + Glycine + H2O <=> Tetrahydrofolate + L-Serine (R00945, EC 2.1.2.1). Catalysed by glycine hydroxymethyltransferase: KocCE7_09645.
* L-Serine => Hydroxypyruvate. L-Serine + Glyoxylate <=> Hydroxypyruvate + Glycine (R00588, EC 2.6.1.45). Catalysed by alanine-glyoxylate transaminase / serine-glyoxylate transaminase / serine-pyruvate transaminase: KocCE7_10770.
* 2-Phospho-D-glycerate <=> Phosphoenolpyruvate. 2-Phospho-D-glycerate <=> Phosphoenolpyruvate + H2O (R00658, EC 4.2.1.11). Catalysed by enolase 1/2/3: KocCE7_09535.
* Oxaloacetate => (S)-Malate. (S)-Malate + NAD+ <=> Oxaloacetate + NADH + H+ (R00342, EC 1.1.1.37). Catalysed by malate dehydrogenase: KocCE7_04025.
* Acetate <=> Acetyl phosphate. ATP + Acetate <=> ADP + Acetyl phosphate (R00315, EC 2.7.2.1). Catalysed by acetate kinase: KocCE7_00580.
* Acetyl phosphate <=> Acetyl-CoA. Acetyl-CoA + Orthophosphate <=> CoA + Acetyl phosphate (R00230, EC 2.3.1.8). Catalysed by phosphate acetyltransferase: KocCE7_00585.
* Acetate <=> Acetyl-CoA. ATP + Acetate + CoA <=> AMP + Diphosphate + Acetyl-CoA (R00235, EC 6.2.1.1). Catalysed by acetyl-CoA synthetase: KocCE7_01170, KocCE7_00795, acs (KocCE7_02290).
* (2R)-3-Sulfolactate => 3-Sulfopyruvate. (2R)-3-Sulfolactate + NAD+ <=> 3-Sulfopyruvate + NADH + H+ (R07136, EC 1.1.1.37). Catalysed by malate dehydrogenase: KocCE7_04025.
* D-Fructose 1,6-bisphosphate => D-Fructose 6-phosphate. D-Fructose 1,6-bisphosphate + H2O <=> D-Fructose 6-phosphate + Orthophosphate (R00762, EC 3.1.3.11). Catalysed by fructose-1,6-bisphosphatase II: glpX (KocCE7_09365).
* L-Serine => 5,10-Methylenetetrahydromethanopterin. L-Serine + 5,6,7,8-Tetrahydromethanopterin <=> 5,10-Methylenetetrahydromethanopterin + Glycine + H2O (R09099, EC 2.1.2.1). Catalysed by glycine hydroxymethyltransferase: KocCE7_09645.
* 2-Phospho-D-glycerate <=> 3-Phospho-D-glycerate (R01518, EC 5.4.2.11). Catalysed by 2,3-bisphosphoglycerate-dependent phosphoglycerate mutase: KocCE7_10070.
* Formate => CO2. Formate + NAD+ <=> H+ + CO2 + NADH (R00519, EC 1.17.1.9). Catalysed by formate dehydrogenase major subunit: KocCE7_03890, KocCE7_03895; formate dehydrogenase iron-sulfur subunit: KocCE7_03900.
* Formaldehyde => Formate. Formaldehyde + NAD+ + H2O <=> Formate + NADH + H+ (R00604, EC 1.2.1.46). Catalysed by glutathione-independent formaldehyde dehydrogenase: KocCE7_11825.

## Compounds on the reference map, across all species
CO2; Pyruvate; Acetyl-CoA; Acetate; Oxaloacetate; Glycine; Glyoxylate; Formate; L-Serine; Formaldehyde; Phosphoenolpyruvate; L-Tyrosine; D-Fructose 6-phosphate; Tetrahydrofolate; Glycerone phosphate; D-Glyceraldehyde 3-phosphate; Methanol; 5,10-Methylenetetrahydrofolate; (S)-Malate; Hydroxypyruvate; Glycerone; 3-Phospho-D-glycerate; D-Ribulose 5-phosphate; Methylamine; Acetyl phosphate; D-Xylulose 5-phosphate; CO; D-Glycerate; 2-Oxoadipate; D-Fructose 1,6-bisphosphate; Tyramine; Dimethylamine; Trimethylamine; Sulfoacetaldehyde; 2-Phospho-D-glycerate; Methanofuran; Coenzyme F420; Formylmethanofuran; O-Phospho-L-serine; S-Formylglutathione; N-Methyl-L-glutamate; Reduced coenzyme F420; Trimethylamine N-oxide; 5,6,7,8-Tetrahydromethanopterin; 5-Formyl-5,6,7,8-tetrahydromethanopterin; Methane; 3-Phosphonooxypyruvate; Coenzyme M; 2-(Methylthio)ethanesulfonate; 5,10-Methenyltetrahydromethanopterin; L-Malyl-CoA; 5,10-Methylenetetrahydromethanopterin; 5-Methyl-5,6,7,8-tetrahydromethanopterin; Coenzyme B; 5-Amino-6-(1-D-ribitylamino)uracil; Coenzyme M 7-mercaptoheptanoylthreonine-phosphate heterodisulfide; 3-Sulfopyruvate; D-arabino-Hex-3-ulose 6-phosphate; (2R)-O-Phospho-3-sulfolactate; (2R)-3-Sulfolactate; S-(Hydroxymethyl)glutathione; (R)-(Homo)2-citrate; 2-Oxopimelate; 2-Oxosuberate; 7-Oxoheptanoic acid; 7-Mercaptoheptanoic acid; 7-Mercaptoheptanoylthreonine; (-)-threo-Iso(homo)2-citrate; (R)-(Homo)3-citrate; (-)-threo-Iso(homo)3-citrate; 5-Methyl-H4SPT; Tetrahydrosarcinapterin; Coenzyme F420-3; Coenzyme F420-1; Coenzyme F420-0; 7,8-Didemethyl-8-hydroxy-5-deazariboflavin; (2S)-Lactyl-2-diphospho-5'-guanosine; (2S)-2-Phospholactate; cis-(Homo)2-aconitate; cis-(Homo)3-aconitate; gamma-Glutamyltyramine; (5-Formylfuran-3-yl)methyl phosphate; [5-(Aminomethyl)furan-3-yl]methyl phosphate; [5-(Aminomethyl)furan-3-yl]methyl diphosphate; (4-{4-[2-(gamma-L-Glutamylamino)ethyl]phenoxymethyl}furan-2-yl)methanamine; 5-Amino-5-(4-hydroxybenzyl)-6-(D-ribitylimino)-5,6-dihydrouracil; Dehydro coenzyme F420-0; Enolpyruvoyl-2-diphospho-5'-guanosine

## Modules complete in this genome
* Serine biosynthesis, glycerate-3P => serine (M00020)

## Related pathways
* Glycolysis / Gluconeogenesis; Pentose phosphate pathway; Glycine, serine and threonine metabolism; Lysine biosynthesis; Glyoxylate and dicarboxylate metabolism; Other carbon fixation pathways; Riboflavin metabolism; Folate biosynthesis; Nitrogen metabolism; Sulfur metabolism
